# Stenotrophomonas acidaminiphila

Carbohydrate-active enzymes of this genome, by CAZy family (locus or protein name [GenBank protein]).
Taxonomy ID: 128780
Lineage: cellular organisms; Bacteria; Pseudomonadati; Pseudomonadota; Gammaproteobacteria; Lysobacterales; Lysobacteraceae; Stenotrophomonas
Glycoside Hydrolases (GH) in 29 proteins; GlycosylTransferases (GT) in 37 proteins; Carbohydrate Esterases (CE) in 2 proteins; Carbohydrate-Binding Modules (CBM) in 8 proteins

GH2 (1): ACKW6E_01830 [XNY47044.1]
GH3 (2): ACKW6E_06535 (NagZ) [XNY47924.1]; ACKW6E_01580 [XNY48350.1]
GH8 (2): ACKW6E_14555 (BcsZ) [XNY46166.1]; ACKW6E_14610 (BcsZ) [XNY46177.1]
GH13 (2): ACKW6E_05445 [XNY47714.1]; ACKW6E_05425 [XNY47710.1]
GH15 (1): ACKW6E_05070 [XNY47643.1]
GH18 (1): ACKW6E_02380 [XNY47146.1]
GH20 (4): ACKW6E_03460 [XNY47348.1]; ACKW6E_06610 [XNY47939.1]; ACKW6E_03470 [XNY47350.1]; ACKW6E_03485 [XNY47353.1]
GH23 (2): ACKW6E_06980 [XNY48010.1]; ACKW6E_03530 [XNY47362.1]
GH23+CBM50 (2): ACKW6E_11360 [XNY45566.1]; ACKW6E_04665 [XNY47568.1]
GH31+CBM32+CBM51 (1): ACKW6E_05880 [XNY47794.1]
GH47 (1): ACKW6E_01835 [XNY47045.1]
GH73 (1): ACKW6E_09440 (FlgJ) [XNY45203.1]
GH92 (2): ACKW6E_01805 [XNY47039.1]; ACKW6E_02025 [XNY48353.1]
GH97 (1): ACKW6E_05435 [XNY47712.1]
GH103 (2): ACKW6E_03350 (MltB) [XNY47327.1]; ACKW6E_00220 [XNY46755.1]
GH109 (1): ACKW6E_05890 [XNY47796.1]
GH144 (1): ACKW6E_08180 [XNY48225.1]
GH171 (1): ACKW6E_03465 [XNY47349.1]
GH186 (1): ACKW6E_17150 [XNY46658.1]
GT2 (13): ACKW6E_12750 [XNY45830.1]; ACKW6E_01970 [XNY47072.1]; ACKW6E_14635 [XNY46182.1]; ACKW6E_16560 [XNY46547.1]; ACKW6E_03005 [XNY48365.1]; ACKW6E_01985 [XNY47075.1]; ACKW6E_04780 [XNY47588.1]; ACKW6E_03130 (MdoH) [XNY47283.1]; ACKW6E_14570 (BcsA) [XNY46169.1]; ACKW6E_14620 (BcsA) [XNY46179.1]; ACKW6E_16150 [XNY46467.1]; ACKW6E_02970 [XNY47252.1]; ACKW6E_16755 [XNY46584.1]
GT2+GT2 (1): ACKW6E_09540 [XNY45222.1]
GT2+GTnc (1): ACKW6E_05360 [XNY47697.1]
GT4 (4): ACKW6E_03810 [XNY47417.1]; ACKW6E_07510 [XNY48106.1]; ACKW6E_04535 [XNY47552.1]; ACKW6E_09520 [XNY45218.1]
GT9 (1): ACKW6E_04705 [XNY47575.1]
GT19 (1): ACKW6E_11975 (LpxB) [XNY45679.1]
GT20 (1): ACKW6E_05065 (OtsA) [XNY47642.1]
GT25 (1): ACKW6E_01965 [XNY47071.1]
GT28 (1): ACKW6E_14410 (MurG) [XNY48442.1]
GT30 (1): ACKW6E_03825 (WaaA) [XNY47420.1]
GT41 (1): ACKW6E_04005 [XNY47453.1]
GT51 (4): ACKW6E_12570 (PbpC) [XNY45796.1]; ACKW6E_12755 (MtgA) [XNY48428.1]; ACKW6E_05365 (MrcB) [XNY47698.1]; ACKW6E_13580 [XNY45984.1]
GT119 (2): ACKW6E_03345 (RodA) [XNY47326.1]; ACKW6E_14415 (FtsW) [XNY46141.1]
GT121 (2): ACKW6E_03815 [XNY47418.1]; ACKW6E_01980 [XNY47074.1]
GTnc (2): ACKW6E_02965 [XNY47251.1]; ACKW6E_14640 [XNY46183.1]
CE9 (1): ACKW6E_03515 (NagA) [XNY47359.1]
CE11 (1): ACKW6E_14385 (LpxC) [XNY46136.1]
CBM50 (4): ACKW6E_01715 [XNY47021.1]; ACKW6E_07330 [XNY48072.1]; ACKW6E_11635 [XNY45617.1]; ACKW6E_01945 [XNY47067.1]